Gut microbiome atlas model msp_0352: Primary bile acid biosynthesis
Organism: Oscillibacter sp. CAG:241 & CIM:MAG 164 1 (metagenomic species pangenome msp_0352)
4 reactions.
The model file names no subsystems; reactions are grouped by the subsystem or pathway that their identifiers have in BiGG, VMH, KEGG or MetaCyc, so a group may be only a fragment of its pathway.

reaction | equation | compartment | EC | gene rule | PMID
3alpha,7alpha-Dihydroxy-5beta-cholestane:NAD+ oxidoreductase | NADH + H+ + 7alpha-Hydroxy-5beta-cholestan-3-one => NAD + 5beta-Cholestane-3alpha,7alpha-diol | cytosol | 1.1.1.50, 1.1.1.53 | - | -
3alpha,7alpha-Dihydroxy-5beta-cholestane:NADP+ oxidoreductase | NADPH + H+ + 7alpha-Hydroxy-5beta-cholestan-3-one => NADP + 5beta-Cholestane-3alpha,7alpha-diol | cytosol | 1.1.1.50, 1.1.1.53 | - | -
3alpha,7alpha,12alpha-Trihydroxy-5beta-cholestane:NAD+ | NADH + H+ + 7alpha,12alpha-Dihydroxy-5beta-cholestan-3-one => NAD + 3alpha,7alpha,12alpha-Trihydroxycoprostane | cytosol | 1.1.1.50, 1.1.1.53 | - | -
3alpha,7alpha,12alpha-Trihydroxy-5beta-cholestane:NADP+ | NADPH + H+ + 7alpha,12alpha-Dihydroxy-5beta-cholestan-3-one => NADP + 3alpha,7alpha,12alpha-Trihydroxycoprostane | cytosol | 1.1.1.50, 1.1.1.53 | - | -